One subsystem of EMBL GEMs Flavobacterium marinum CGMCC 1 10825, a genome-scale metabolic model of Flavobacterium marinum CGMCC 1 10825: 8 reactions and 4 genes.
The model file names no subsystems; reactions are grouped by the subsystem or pathway that their identifiers have in BiGG, VMH, KEGG or MetaCyc, so a group may be only a fragment of its pathway.

reaction | equation | compartment | EC | gene rule | PMID
Allantoinase | Allantoin + H2O => Allantoate + H+ | cytosol | 3.5.2.5 | WP_091098803.1 | -
GLYCL 2 | CO2 + 5,10-Methylenetetrahydrofolate + Nicotinamide adenine dinucleotide - reduced + Ammonium => Glycine + Nicotinamide adenine dinucleotide + 5,6,7,8-Tetrahydrofolate | cytosol | 2.1.2.10 | WP_091099873.1 | -
Carboxylic acid dissociation | CO2 + H2O <=> Carbonic acid | cytosol | - | WP_091098759.1 | -
Nitrate reductase (Ubiquinol-8) | Ubiquinol-8 [cytosol] + Nitrate [periplasm] => Ubiquinone-8 [cytosol] + H2O [periplasm] + Nitrite [periplasm] | several | - | - | -
Nitrite Reductase (Ubiquinole-8, periplasm) | 3 Ubiquinol-8 [cytosol] + 2 H+ [periplasm] + Nitrite [periplasm] => 3 Ubiquinone-8 [cytosol] + 2 H2O [periplasm] + Ammonium [periplasm] | several | - | - | -
Nitrite Reductase (Menaquinole-8, periplasm) | 3 Menaquinol 8 [cytosol] + 2 H+ [periplasm] + Nitrite [periplasm] => 3 Menaquinone 8 [cytosol] + 2 H2O [periplasm] + Ammonium [periplasm] | several | - | - | -
Nitric oxide dioxygenase | Nicotinamide adenine dinucleotide phosphate - reduced + 2 Nitric oxide + 2 O2 => H+ + Nicotinamide adenine dinucleotide phosphate + 2 Nitrate | cytosol | 1.14.12.17 | WP_091099546.1 | -
Ureidoglycolate hydrolase | 2 H+ + H2O + (-)-Ureidoglycolate => CO2 + Glyoxylate + 2 Ammonium | cytosol | 3.5.3.19 | - | -

Subsystem: Nitrogen metabolism